Organism: Anaerococcus obesiensis. Proteins placed by automatic annotation (unreviewed entries).

Member: UDP-glucose 4-epimerase (EC 5.1.3.2). Genes: galE (I6H46_00805, A0A7T7UU06)
  UDP-alpha-D-glucose = UDP-alpha-D-galactose [RHEA:22168]

Pathway: galactose metabolism (carbohydrate metabolism) in Anaerococcus obesiensis.
